Regulon: Bradi1g63690 targets
Species: Brachypodium distachyon
Database: PlantRegMap
Method: promoter scan with the factor's binding motif, no further support

Genes with the motif in their promoter (442):
Bradi4g40182, Bradi2g11410, Bradi2g01460, Bradi3g46313, Bradi3g30090, Bradi4g40785, Bradi2g60010, Bradi2g02730, Bradi1g46195, Bradi3g56569, Bradi3g21284, Bradi2g01920, Bradi3g03400, Bradi1g37453, Bradi2g46312, Bradi3g56522, Bradi2g52356, Bradi5g01230, Bradi1g58702, Bradi1g45990, Bradi1g15450, Bradi1g02380, Bradi3g36840, Bradi2g33900, Bradi1g74870,
Bradi1g61720, Bradi2g31083, Bradi4g05338, Bradi5g01836, Bradi3g22330, Bradi4g04870, Bradi2g21760, Bradi3g29341, Bradi1g37828, Bradi2g52121, Bradi3g40750, Bradi3g35270, Bradi1g29457, Bradi2g34110, Bradi1g02350, Bradi3g17060, Bradi4g36430, Bradi3g03556, Bradi1g16230, Bradi4g45030, Bradi2g01370, Bradi1g65967, Bradi3g18930, Bradi4g05010, Bradi3g32252,
Bradi2g19913, Bradi2g19060, Bradi3g21630, Bradi2g13193, Bradi5g22520, Bradi3g15956, Bradi2g26420, Bradi2g60170, Bradi3g30340, Bradi4g05170, Bradi1g19050, Bradi3g29610, Bradi4g35000, Bradi3g53690, Bradi3g20430, Bradi3g54553, Bradi1g35150, Bradi3g38470, Bradi3g09740, Bradi4g12075, Bradi1g70460, Bradi4g23855, Bradi2g10675, Bradi3g21060, Bradi1g72280,
Bradi2g38080, Bradi5g18340, Bradi1g52660, Bradi2g08641, Bradi2g13670, Bradi5g00580, Bradi2g12150, Bradi1g78320, Bradi4g33467, Bradi3g14950, Bradi1g26287, Bradi4g03160, Bradi3g47480, Bradi3g09017, Bradi1g58511, Bradi2g08330, Bradi3g05970, Bradi4g24350, Bradi1g30835, Bradi5g09097, Bradi2g01791, Bradi3g04430, Bradi1g37236, Bradi1g32180, Bradi4g00892,
Bradi1g58297, Bradi4g04657, Bradi3g04050, Bradi3g49140, Bradi1g44510, Bradi3g14771, Bradi1g46850, Bradi1g20170, Bradi1g56663, Bradi2g12497, Bradi5g28020, Bradi4g07685, Bradi1g46360, Bradi2g23570, Bradi5g09041, Bradi2g32910, Bradi2g31953, Bradi2g27840, Bradi1g02304, Bradi3g28933, Bradi1g58762, Bradi3g55434, Bradi3g58290, Bradi1g37626, Bradi1g35697,
Bradi4g25857, Bradi3g25996, Bradi1g04500, Bradi3g53460, Bradi5g03992, Bradi3g48010, Bradi3g18320, Bradi1g60370, Bradi5g21110, Bradi4g05420, Bradi3g56730, Bradi4g31890, Bradi2g50710, Bradi5g22349, Bradi4g29284, Bradi4g06567, Bradi5g07996, Bradi3g46320, Bradi5g26837, Bradi1g35608, Bradi3g23363, Bradi2g61550, Bradi2g43797, Bradi2g43280, Bradi2g39290,
Bradi4g25151, Bradi4g00812, Bradi2g62790, Bradi2g25094, Bradi1g58130, Bradi1g56069, Bradi3g18637, Bradi1g69040, Bradi1g25577, Bradi1g28447, Bradi3g28490, Bradi2g51586, Bradi2g56450, Bradi4g32414, Bradi2g22284, Bradi1g52450, Bradi3g55767, Bradi3g13420, Bradi5g14470, Bradi1g68290, Bradi3g34920, Bradi1g06380, Bradi1g60397, Bradi1g24680, Bradi1g35940,
Bradi4g44820, Bradi2g42490, Bradi4g01877, Bradi4g06655, Bradi1g39924, Bradi4g03897, Bradi3g59187, Bradi2g36310, Bradi1g16960, Bradi2g23070, Bradi1g30160, Bradi4g13935, Bradi3g18357, Bradi1g58116, Bradi4g44980, Bradi4g11530, Bradi3g32020, Bradi1g70720, Bradi1g48305, Bradi3g58320, Bradi2g59680, Bradi1g09820, Bradi1g45530, Bradi3g21680, Bradi3g27020,
Bradi2g56281, Bradi5g15640, Bradi5g18235, Bradi1g02590, Bradi2g34490, Bradi1g53476, Bradi5g25460, Bradi2g04110, Bradi4g13521, Bradi2g30475, Bradi2g26660, Bradi1g20586, Bradi2g00850, Bradi2g40677, Bradi3g17896, Bradi1g44570, Bradi3g28055, Bradi4g41180, Bradi3g09087, Bradi4g29467, Bradi5g09702, Bradi1g16203, Bradi1g69930, Bradi1g26030, Bradi4g07665,
Bradi3g13871, Bradi3g41480, Bradi2g40990, Bradi1g69463, Bradi3g02720, Bradi5g10210, Bradi5g25944, Bradi2g09085, Bradi2g35703, Bradi1g38100, Bradi2g23470, Bradi1g18100, Bradi3g38708, Bradi2g56932, Bradi1g12100, Bradi1g63973, Bradi4g18280, Bradi5g20220, Bradi1g06851, Bradi1g34825, Bradi2g10816, Bradi1g11960, Bradi3g17971, Bradi3g18960, Bradi1g36930,
Bradi3g16720, Bradi3g59980, Bradi3g23346, Bradi1g27100, Bradi1g28000, Bradi1g37000, Bradi4g28722, Bradi1g33012, Bradi3g33150, Bradi2g51123, Bradi3g15020, Bradi3g41920, Bradi4g45090, Bradi2g03670, Bradi3g03874, Bradi1g37190, Bradi2g59810, Bradi5g21242, Bradi3g15120, Bradi1g65964, Bradi2g24290, Bradi2g02470, Bradi4g23193, Bradi2g44250, Bradi1g29160,
Bradi1g52720, Bradi3g30750, Bradi4g42727, Bradi4g13350, Bradi3g44485, Bradi4g06650, Bradi4g06330, Bradi1g77800, Bradi1g61750, Bradi4g13970, Bradi3g14530, Bradi5g22580, Bradi4g06750, Bradi3g06090, Bradi4g12070, Bradi1g36676, Bradi5g23651, Bradi1g69655, Bradi3g43480, Bradi5g08190, Bradi3g18460, Bradi2g04447, Bradi5g12820, Bradi3g01630, Bradi3g54398,
Bradi1g46796, Bradi1g04460, Bradi3g15097, Bradi2g26950, Bradi2g52840, Bradi4g20980, Bradi4g19197, Bradi1g30527, Bradi1g35604, Bradi4g43810, Bradi5g25870, Bradi4g29770, Bradi4g40780, Bradi1g10710, Bradi1g23140, Bradi5g24750, Bradi2g53150, Bradi1g07562, Bradi3g04737, Bradi3g22350, Bradi1g27338, Bradi2g26515, Bradi3g44940, Bradi2g46220, Bradi4g09013,
Bradi2g02456, Bradi4g43850, Bradi1g42530, Bradi3g05280, Bradi2g55407, Bradi1g41814, Bradi3g15962, Bradi5g19358, Bradi1g23497, Bradi4g15183, Bradi1g11027, Bradi3g35253, Bradi1g68472, Bradi2g47360, Bradi1g27820, Bradi4g20796, Bradi3g08557, Bradi4g13850, Bradi2g16856, Bradi1g29272, Bradi2g40022, Bradi1g58864, Bradi2g48424, Bradi1g74862, Bradi3g45720,
Bradi1g02420, Bradi4g29933, Bradi2g55040, Bradi3g14960, Bradi1g55120, Bradi1g35210, Bradi4g03070, Bradi4g12620, Bradi1g49410, Bradi3g42532, Bradi4g22620, Bradi2g58016, Bradi2g51990, Bradi3g06757, Bradi3g14420, Bradi3g45403, Bradi3g59200, Bradi2g27751, Bradi2g53082, Bradi2g48650, Bradi3g58323, Bradi4g25550, Bradi2g58195, Bradi3g34500, Bradi3g52065,
Bradi1g30317, Bradi4g06534, Bradi2g20150, Bradi4g31220, Bradi4g41910, Bradi4g10241, Bradi1g54787, Bradi1g43820, Bradi3g60200, Bradi1g58830, Bradi4g34030, Bradi4g27386, Bradi4g22020, Bradi5g12260, Bradi4g03455, Bradi3g45160, Bradi1g65971, Bradi3g25592, Bradi1g69940, Bradi2g17000, Bradi5g23290, Bradi4g20437, Bradi5g06810, Bradi2g21615, Bradi3g23142,
Bradi2g41590, Bradi4g12615, Bradi3g59714, Bradi5g21090, Bradi1g00880, Bradi4g23031, Bradi1g70380, Bradi2g11070, Bradi3g21471, Bradi1g14460, Bradi3g38840, Bradi2g59290, Bradi1g05450, Bradi2g39170, Bradi2g60760, Bradi2g24130, Bradi4g43743, Bradi1g63616, Bradi1g05190, Bradi5g24836, Bradi1g01040, Bradi2g29278, Bradi1g76407, Bradi1g12270, Bradi2g07627,
Bradi1g60106, Bradi4g00460, Bradi2g60892, Bradi4g13902, Bradi2g38470, Bradi1g70390, Bradi1g14117, Bradi3g16630, Bradi2g19350, Bradi4g23800, Bradi2g22911, Bradi3g47840, Bradi5g25667, Bradi5g22260, Bradi5g11620, Bradi1g46690, Bradi3g09030
